UMP biosynthesis via de novo pathway in Dinothrombium tinctorium

Class: Pyrimidine metabolism. Proteins placed by automatic annotation (unreviewed entries).

Sub-pathway: (S)-dihydroorotate from bicarbonate
Step 2 of 3: aspartate carbamoyltransferase (EC 2.1.3.2); carbamoyl-phosphate synthase (glutamine-hydrolyzing) (EC 6.3.5.5); dihydroorotase (EC 3.5.2.3); carbamoyl-phosphate synthase (ammonia) (EC 6.3.4.16); glutaminase (EC 3.5.1.2). Genes: B4U79_10414 (A0A3S3PEU6)
  carbamoyl phosphate + L-aspartate = N-carbamoyl-L-aspartate + phosphate + H(+) [RHEA:20013]
  hydrogencarbonate + L-glutamine + 2 ATP + H2O = carbamoyl phosphate + L-glutamate + 2 ADP + phosphate + 2 H(+) [RHEA:18633]
  (S)-dihydroorotate + H2O = N-carbamoyl-L-aspartate + H(+) [RHEA:24296]
  hydrogencarbonate + NH4(+) + 2 ATP = carbamoyl phosphate + 2 ADP + phosphate + 2 H(+) [RHEA:18029]
  L-glutamine + H2O = L-glutamate + NH4(+) [RHEA:15889]

Not placed at a step:
Other members. Genes: B4U79_11288 (A0A3S3Q2T7), B4U79_08925 (A0A443QJP0), B4U79_07398 (A0A443QJR7), B4U79_00352 (A0A443QPG0)
